One subsystem of EMBL GEMs Janibacter corallicola NBRC 107790, a genome-scale metabolic model of Janibacter corallicola NBRC 107790: 4 reactions and 7 genes.
The model file names no subsystems; reactions are grouped by the subsystem or pathway that their identifiers have in BiGG, VMH, KEGG or MetaCyc, so a group may be only a fragment of its pathway.

- Dihydroxyacetone phosphate => Methylglyoxal + Phosphate in the cytosol. Methylglyoxal synthase (EC 4.2.3.3), encoded by WP_068249492.1 (can also be spontaneous).
- H+ + Methylglyoxal + Nicotinamide adenine dinucleotide phosphate - reduced => Acetol + Nicotinamide adenine dinucleotide phosphate in the cytosol. Aldose reductase (methylglyoxal) (EC 1.1.1.-), encoded by WP_068251760.1 or WP_068253180.1 or WP_068255509.1.
- Reduced glutathione + Methylglyoxal => (R)-S-Lactoylglutathione in the cytosol. Lactoylglutathione lyase (EC 4.4.1.5), no gene assigned.
- H2O + (R)-S-Lactoylglutathione => Reduced glutathione + H+ + D-Lactate in the cytosol. Hydroxyacylglutathione hydrolase (EC 3.1.2.6), encoded by WP_068250755.1 or WP_068251234.1 or WP_068255239.1.

Genes: WP_068251760.1, WP_068253180.1, WP_068255509.1, WP_068250755.1, WP_068251234.1, WP_068255239.1, WP_068249492.1

Subsystem: Methylglyoxal Metabolism